EMBL GEMs Frankia inefficax EuI1c: Other Amino Acid Metabolism
Organism: Frankia inefficax EuI1c
3 reactions and 2 genes.
The model file names no subsystems; reactions are grouped by the subsystem or pathway that their identifiers have in BiGG, VMH, KEGG or MetaCyc, so a group may be only a fragment of its pathway.

- H2O + Acetamide -> Acetate + Ammonium in the cytosol. Amidase (EC 3.5.1.4), encoded by WP_013428093.1.
- Choline + NAD+ -> Betaine aldehyde + H+ + NADH in the cytosol. Choline dehydrogenase (EC 1.1.1.1), encoded by WP_013422466.1.
- L-Alanine + Reduced glutathione -> Cys-Gly + 5 L Glutamyl L alanine in the cytosol. G glutamyltransferase (EC 2.3.2.2), no gene assigned.

Genes: WP_013428093.1, WP_013422466.1